Organism: Rhodoferax aquaticus. Proteins placed by automatic annotation (unreviewed entries).

Sub-pathway: acetyl-CoA from acetate
Step 1 of 2: acetate kinase (EC 2.7.2.1). Genes: ackA (EXZ61_02800, A0A515EKK8)
  acetate + ATP = acetyl phosphate + ADP [RHEA:11352]

Pathway: acetyl-CoA biosynthesis (metabolic intermediate biosynthesis) in Rhodoferax aquaticus.
